Lipoprotein biosynthesis (diacylglyceryl transfer) in Streptomyces finlayi

Class: Protein modification. Proteins placed by automatic annotation (unreviewed entries).

Member: phosphatidylglycerol--prolipoprotein diacylglyceryl transferase (EC 2.5.1.145). Genes: lgt (F0344_28225, A0A7G7BRK1)
  L-cysteinyl-[prolipoprotein] + a 1,2-diacyl-sn-glycero-3-phospho-(1'-sn-glycerol) = an S-1,2-diacyl-sn-glyceryl-L-cysteinyl-[prolipoprotein] + sn-glycerol 1-phosphate + H(+) [RHEA:56712]
